A KEGG organism pathway
Organism: Celeribacter ethanolicus (Prokaryotes > Bacteria > Alphaproteobacteria > Celeribacter)
Derived from the reference map by orthology, which does not show that the pathway is active here.

Genes
CEW89_05250: isocitrate dehydrogenase [K00031; EC 1.1.1.42]
CEW89_18855: isocitrate dehydrogenase (NADP(+)) [K00031; EC 1.1.1.42]
CEW89_08275: aminotransferase [K00830; EC 2.6.1.44, 2.6.1.45, 2.6.1.51]
CEW89_17145: hypothetical protein [K01897; EC 6.2.1.3]
CEW89_10715: NADH pyrophosphatase [K03426; EC 3.6.1.22]
CEW89_03240: superoxide dismutase [K04564; EC 1.15.1.1]

The pathway described above: Peroxisome - Celeribacter ethanolicus
KEGG pathway ceh04146
Class: Cellular Processes > Transport and catabolism
